One subsystem of EMBL GEMs Flavisolibacter ginsengisoli DSM 18119, a genome-scale metabolic model of Flavisolibacter ginsengisoli DSM 18119: 15 reactions and 13 genes.
The model file names no subsystems; reactions are grouped by the subsystem or pathway that their identifiers have in BiGG, VMH, KEGG or MetaCyc, so a group may be only a fragment of its pathway.

- Allantoate + H2O <=> (-)-Ureidoglycolate + Urea in the cytosol. Allantoate amidinohydrolase  reversible (EC 3.5.3.4), no gene assigned.
- ATP + Alpha-D-Ribose 5-phosphate <=> AMP + H+ + 5-Phospho-alpha-D-ribose 1-diphosphate in the cytosol. Phosphoribosylpyrophosphate synthetase (EC 2.7.6.1), encoded by WP_072836277.1.
- ATP + 5-Phospho-alpha-D-ribose 1-diphosphate => Diphosphate + 1-(5-Phosphoribosyl)-ATP in the cytosol. ATP phosphoribosyltransferase (EC 2.4.2.17), encoded by WP_072835718.1.
- H2O + 1-(5-Phosphoribosyl)-ATP => H+ + Diphosphate + 1-(5-Phosphoribosyl)-AMP in the cytosol. Phosphoribosyl-ATP pyrophosphatase (EC 3.6.1.31), encoded by WP_072835736.1.
- H2O + 1-(5-Phosphoribosyl)-AMP => 1-(5-Phosphoribosyl)-5-[(5-phosphoribosylamino)methylideneamino]imidazole-4-carboxamide in the cytosol. Phosphoribosyl-AMP cyclohydrolase (EC 3.5.4.19), encoded by WP_072835736.1.
- 1-(5-Phosphoribosyl)-5-[(5-phosphoribosylamino)methylideneamino]imidazole-4-carboxamide <=> 5-[(5-phospho-1-deoxyribulos-1-ylamino)methylideneamino]-1-(5-phosphoribosyl)imidazole-4-carboxamide in the cytosol. 1-(5-phosphoribosyl)-5-[(5-phosphoribosylamino)methylideneamino)imidazole-4-carboxamide isomerase (EC 5.3.1.16), encoded by WP_072835734.1.
- L-Glutamine + 5-[(5-phospho-1-deoxyribulos-1-ylamino)methylideneamino]-1-(5-phosphoribosyl)imidazole-4-carboxamide => 5-Amino-1-(5-Phospho-D-ribosyl)imidazole-4-carboxamide + D-erythro-1-(Imidazol-4-yl)glycerol 3-phosphate + L-Glutamate + H+ in the cytosol. Imidazole-glycerol-3-phosphate synthase (EC 4.1.3.-), encoded by WP_072835735.1.
- D-erythro-1-(Imidazol-4-yl)glycerol 3-phosphate => H2O + 3-(Imidazol-4-yl)-2-oxopropyl phosphate in the cytosol. Imidazoleglycerol-phosphate dehydratase (EC 4.2.1.19), encoded by WP_072835721.1.
- L-Glutamate + 3-(Imidazol-4-yl)-2-oxopropyl phosphate => 2-Oxoglutarate + L-Histidinol phosphate in the cytosol. Histidinol-phosphate transaminase (EC 2.6.1.9), encoded by WP_072835720.1.
- H2O + L-Histidinol phosphate => L-Histidinol + Phosphate in the cytosol. Histidinol-phosphatase (EC 3.1.3.15), encoded by WP_072834716.1 or WP_072835721.1.
- H2O + L-Histidinol + 2 NAD+ => 3 H+ + L-Histidine + 2 NADH in the cytosol. Histidinol dehydrogenase (EC 1.1.1.23), encoded by WP_072835719.1.
- L-Histidine => Ammonium + Urocanate in the cytosol. Histidase r (EC 4.3.1.3), encoded by WP_072835852.1.
- H2O + Urocanate => 4-Imidazolone-5-propanoate in the cytosol. Urocanase (EC 4.2.1.49), encoded by WP_072834326.1.
- H2O + 4-Imidazolone-5-propanoate => H+ + N-Formimidoyl-L-glutamate in the cytosol. Imidazolonepropionase (EC 3.5.2.7), encoded by WP_072834332.1.
- H+ + H2O + N-Formimidoyl-L-glutamate => L-Glutamate + Formamide in the cytosol. Formimidoylglutamase (EC 3.5.3.8), encoded by WP_072834334.1.

Subsystem: Histidine metabolism